One subsystem of EMBL GEMs Marinobacter daqiaonensis CGMCC 1 9167, a genome-scale metabolic model of Marinobacter daqiaonensis CGMCC 1 9167: 67 reactions and 4 genes.
The model file names no subsystems; reactions are grouped by the subsystem or pathway that their identifiers have in BiGG, VMH, KEGG or MetaCyc, so a group may be only a fragment of its pathway.

1. D Glycerate 2 phosphate transport via diffusion extracellular to periplasm
   D-Glycerate 2-phosphate [extracellular space] ⇌ D-Glycerate 2-phosphate [periplasm]
   Genes: WP_092008531.1

2. 3 Phospho D glycerate transport via diffusion extracellular to periplasm
   3-Phospho-D-glycerate [extracellular space] ⇌ 3-Phospho-D-glycerate [periplasm]
   Genes: WP_092008531.1

3. Cisaconitat transport via diffusion extracellular to periplasm
   Cis-Aconitate [extracellular space] ⇌ Cis-Aconitate [periplasm]
   Genes: WP_092008531.1

4. Acetate transport via diffusion (extracellular to periplasm)
   Acetate [extracellular space] ⇌ Acetate [periplasm]
   Genes: WP_092011413.1 or WP_092011889.1

5. Adenine transport via diffusion (extracellular to periplasm)
   Adenine [extracellular space] ⇌ Adenine [periplasm]

6. L-asparagine transport via diffusion (extracellular to periplasm)
   L-Asparagine [extracellular space] ⇌ L-Asparagine [periplasm]

7. Butyrate transport via diffusion (extracellular to periplasm)
   Butyrate (n-C4:0) [extracellular space] ⇌ Butyrate (n-C4:0) [periplasm]
   Genes: WP_092011413.1 or WP_092011889.1

8. Calcium (Ca+2) transport via diffusion (extracellular to periplasm), EC 3.6.3.8
   Calcium [extracellular space] ⇌ Calcium [periplasm]
   Genes: WP_092011413.1 or WP_092011889.1

9. Cadmium (Cd+2) transport via diffusion (extracellular to periplasm)
   Cadmium [extracellular space] ⇌ Cadmium [periplasm]
   Genes: WP_092011413.1 or WP_092011889.1

10. Choline transport via diffusion (extracellular to periplasm)
   Choline [extracellular space] ⇌ Choline [periplasm]

11. Cellobiose transport transport via diffusion extracellular to periplasm
   Cellobiose [extracellular space] ⇌ Cellobiose [periplasm]
   Genes: WP_092008531.1

12. Cellobiose transport via permease
   Cellobiose [periplasm] → Cellobiose [cytosol]

13. Chloride (Cl-1) transport via diffusion (extracellular to periplasm)
   Chloride [extracellular space] ⇌ Chloride [periplasm]
   Genes: WP_092011413.1 or WP_092011889.1

14. CO2 transport via diffusion (extracellular to periplasm)
   CO2 [extracellular space] ⇌ CO2 [periplasm]
   Genes: WP_092011413.1 or WP_092011889.1

15. Cobalt (Co+2) transport via diffusion (extracellular to periplasm)
   Co2+ [extracellular space] ⇌ Co2+ [periplasm]
   Genes: WP_092011413.1 or WP_092011889.1

16. Copper (Cu+2) transport via diffusion (extracellular to periplasm)
   Cu2+ [extracellular space] ⇌ Cu2+ [periplasm]
   Genes: WP_092011413.1 or WP_092011889.1

17. Copper (Cu+1) transport via diffusion (extracellular to periplasm)
   Cu+ [extracellular space] ⇌ Cu+ [periplasm]
   Genes: WP_092011413.1 or WP_092011889.1

18. L-cysteine transport via diffusion (extracellular to periplasm)
   L-Cysteine [extracellular space] ⇌ L-Cysteine [periplasm]

19. D-arabinose transport via diffusion (extracellular to periplasm)
   D Arabinose [extracellular space] ⇌ D Arabinose [periplasm]
   Genes: WP_092008531.1

20. Decanoate transport via diffusion (extracellular to periplasm)
   Decanoate (n-C10:0) [extracellular space] ⇌ Decanoate (n-C10:0) [periplasm]

21. Deoxyribose transport via diffusion extracellular to periplasm
   Deoxyribose [extracellular space] ⇌ Deoxyribose [periplasm]
   Genes: WP_092008531.1

22. Ethanol transport via diffusion (extracellular to periplasm)
   Ethanol [extracellular space] ⇌ Ethanol [periplasm]
   Genes: WP_092011413.1 or WP_092011889.1

23. Iron (II) transport via diffusion (extracellular to periplasm)
   Fe2+ [extracellular space] ⇌ Fe2+ [periplasm]
   Genes: WP_092011413.1 or WP_092011889.1

24. Iron (III) transport via diffusion (extracellular to periplasm)
   Fe3+ [extracellular space] ⇌ Fe3+ [periplasm]
   Genes: WP_092011413.1 or WP_092011889.1

25. Formamide transport via diffusion extracellular to periplasm
   Formamide [extracellular space] ⇌ Formamide [periplasm]
   Genes: WP_092008531.1

26. Formate transport via diffusion (extracellular to periplasm)
   Formate [extracellular space] ⇌ Formate [periplasm]
   Genes: WP_092011413.1 or WP_092011889.1

27. Glycero-3-phosphoethanolamine transport via diffusion (extracellular to periplasm)
   Sn-Glycero-3-phosphoethanolamine [extracellular space] ⇌ Sn-Glycero-3-phosphoethanolamine [periplasm]

28. D-gluconate transport via diffusion (extracellular to periplasm)
   D-Gluconate [extracellular space] ⇌ D-Gluconate [periplasm]

29. Glucose transport via diffusion (extracellular to periplasm)
   D-Glucose [extracellular space] ⇌ D-Glucose [periplasm]

30. D-glucuronat transport via diffusion (extracellular to periplasm)
   D-Glucuronate [extracellular space] ⇌ D-Glucuronate [periplasm]
   Genes: WP_092011413.1 or WP_092011889.1

31. Glycerol transport via diffusion (extracellular to periplasm)
   Glycerol [extracellular space] ⇌ Glycerol [periplasm]
   Genes: WP_092011413.1 or WP_092011889.1

32. H2O transport via diffusion (extracellular to periplasm)
   H2O [extracellular space] ⇌ H2O [periplasm]
   Genes: WP_092011413.1 or WP_092011889.1 or WP_092014911.1 (can also be spontaneous)

33. Hydrogen transport via diffusion (extracellular to periplasm)
   H2 [extracellular space] ⇌ H2 [periplasm]
   Genes: WP_092011413.1 or WP_092011889.1

34. Proton transport via diffusion (extracellular to periplasm)
   H+ [extracellular space] ⇌ H+ [periplasm]
   Genes: WP_092011413.1 or WP_092011889.1

35. Hypoxanthine transport via diffusion (extracellular to periplasm)
   Hypoxanthine [extracellular space] ⇌ Hypoxanthine [periplasm]
   Genes: WP_092011413.1 or WP_092011889.1

36. Citrate transport via diffusion extracellular to periplasm
   Isocitrate [extracellular space] ⇌ Isocitrate [periplasm]
   Genes: WP_092008531.1

37. L-isoleucine transport via diffusion (extracellular to periplasm)
   L-Isoleucine [extracellular space] ⇌ L-Isoleucine [periplasm]
   Genes: WP_092011413.1 or WP_092011889.1

38. Potassium transport via diffusion (extracellular to periplasm)
   Potassium [extracellular space] ⇌ Potassium [periplasm]
   Genes: WP_092011413.1 or WP_092011889.1

39. L-leucine transport via diffusion (extracellular to periplasm)
   L-Leucine [extracellular space] ⇌ L-Leucine [periplasm]
   Genes: WP_092011413.1 or WP_092011889.1

40. L-lysine transport via diffusion (extracellular to periplasm)
   L-Lysine [extracellular space] ⇌ L-Lysine [periplasm]
   Genes: WP_092011413.1 or WP_092011889.1

41. Melibiose transport via diffusion (extracellular to periplasm)
   Melibiose [extracellular space] ⇌ Melibiose [periplasm]

42. Methanol transport via diffusion (extracellular to periplasm)
   Methanol [extracellular space] ⇌ Methanol [periplasm]
   Genes: WP_092011413.1 or WP_092011889.1

43. Magnesium (Mg+2) transport via diffusion (extracellular to periplasm)
   Magnesium [extracellular space] ⇌ Magnesium [periplasm]
   Genes: WP_092011413.1 or WP_092011889.1

44. Manganese (Mn+2) transport via diffusion (extracellular to periplasm)
   Mn2+ [extracellular space] ⇌ Mn2+ [periplasm]
   Genes: WP_092011413.1 or WP_092011889.1

45. Molybdate transport via diffusion (extracellular to periplasm)
   Molybdate [extracellular space] ⇌ Molybdate [periplasm]
   Genes: WP_092011413.1 or WP_092011889.1

46. Nitrious oxide transport via diffusion (extracellular to periplasm)
   Nitrous oxide [extracellular space] ⇌ Nitrous oxide [periplasm]

47. Sodium transport via diffusion (extracellular to periplasm)
   Sodium [extracellular space] ⇌ Sodium [periplasm]
   Genes: WP_092011413.1 or WP_092011889.1

48. Ammonia transport via diffusion (extracellular to periplasm)
   Ammonium [extracellular space] ⇌ Ammonium [periplasm]
   Genes: WP_092011413.1 or WP_092011889.1 (can also be spontaneous)

49. Nickel transport via diffusion (extracellular to periplasm)
   Nickel [extracellular space] ⇌ Nickel [periplasm]
   Genes: WP_092011413.1 or WP_092011889.1

50. Nitrite transport via diffusion (extracellular to periplasm)
   Nitrite [extracellular space] ⇌ Nitrite [periplasm]
   Genes: WP_092011413.1 or WP_092011889.1

51. Nitrate transport via diffusion (extracellular to periplasm)
   Nitrate [extracellular space] ⇌ Nitrate [periplasm]
   Genes: WP_092011413.1 or WP_092011889.1

52. Oxaloacetate transport via diffusion extracellular to periplasm, EC 5.3.2.2
   Oxaloacetate [extracellular space] ⇌ Oxaloacetate [periplasm]
   Genes: WP_092008531.1

53. Octanoate transport via diffusion (extracellular to periplasm)
   Octanoate (n-C8:0) [extracellular space] ⇌ Octanoate (n-C8:0) [periplasm]

54. Ornithine transport via diffusion (extracellular to periplasm)
   Ornithine [extracellular space] ⇌ Ornithine [periplasm]

55. Phosphate transport via diffusion (extracellular to periplasm)
   Phosphate [extracellular space] ⇌ Phosphate [periplasm]
   Genes: WP_092011413.1 or WP_092011889.1

56. Propionate transport via diffusion
   Propionate (n-C3:0) [extracellular space] ⇌ Propionate (n-C3:0) [periplasm]
   Genes: WP_092011413.1 or WP_092011889.1

57. L-Prolinylglycine transport via diffusion (extracellular to periplasm)
   L-Prolinylglycine [extracellular space] ⇌ L-Prolinylglycine [periplasm]

58. L-proline transport via diffusion (extracellular to periplasm)
   L-Proline [extracellular space] ⇌ L-Proline [periplasm]

59. Pyruvate transport via diffusion (extracellular to periplasm)
   Pyruvate [extracellular space] ⇌ Pyruvate [periplasm]
   Genes: WP_092011413.1 or WP_092011889.1

60. Raffinose transport transport via diffusion extracellular to periplasm
   Raffinose [extracellular space] ⇌ Raffinose [periplasm]
   Genes: WP_092008531.1

61. Sulfate transport via diffusion (extracellular to periplasm)
   Sulfate [extracellular space] ⇌ Sulfate [periplasm]
   Genes: WP_092011413.1 or WP_092011889.1

62. Taurine transport via diffusion (extracellular to periplasm)
   Taurine [extracellular space] ⇌ Taurine [periplasm]
   Genes: WP_092011413.1 or WP_092011889.1

63. Tetrathionate transport via diffusion extracellular to periplasm
   Tetrathionate [extracellular space] ⇌ Tetrathionate [periplasm]
   Genes: WP_092008531.1

64. Thiosulfate transport via diffusion (extracellular to periplasm)
   Thiosulfate [extracellular space] ⇌ Thiosulfate [periplasm]
   Genes: WP_092011413.1 or WP_092011889.1

65. Urea transport via diffusion (extracellular to periplasm)
   Urea [extracellular space] ⇌ Urea [periplasm]

66. L-valine transport via diffusion (extracellular to periplasm)
   L-Valine [extracellular space] ⇌ L-Valine [periplasm]
   Genes: WP_092011413.1 or WP_092011889.1

67. Zinc (Zn+2) transport via diffusion (extracellular to periplasm)
   Zinc [extracellular space] ⇌ Zinc [periplasm]
   Genes: WP_092011413.1 or WP_092011889.1

Genes: WP_092008531.1, WP_092011413.1, WP_092011889.1, WP_092014911.1

Subsystem: Transport, Outer Membrane Porin